A KEGG organism pathway
Organism: Variovorax sp. PMC12 (Prokaryotes > Bacteria > Betaproteobacteria > Variovorax)
The steps and any description are KEGG's general ones. This genome's genes are matched to them by orthology.

[Genes]
- nth (C4F17_06760): endonuclease III [K10773; EC 3.2.2.-, 4.2.99.18]
- C4F17_02565: uracil-DNA glycosylase [K03648; EC 3.2.2.27]
- C4F17_15840: uracil-DNA glycosylase [K03648; EC 3.2.2.27]
- mutY (C4F17_24040): A/G-specific adenine glycosylase [K03575; EC 3.2.2.31]
- C4F17_24030: bifunctional DNA-formamidopyrimidine glycosylase/DNA-(apurinic or apyrimidinic site) lyase [K10563; EC 3.2.2.23, 4.2.99.18]
- C4F17_07590: DNA-3-methyladenine glycosylase [K01247; EC 3.2.2.21]
- C4F17_10070: adenosine deaminase [K13529; EC 3.2.2.21]
- C4F17_08385: DNA-3-methyladenine glycosylase I [K01246; EC 3.2.2.20]
- C4F17_14940: uracil-DNA glycosylase [K21929; EC 3.2.2.27]
- C4F17_20240: uracil-DNA glycosylase [K21929; EC 3.2.2.27]
- xth (C4F17_17385): exodeoxyribonuclease III [K01142; EC 3.1.11.2]
- xth (C4F17_26675): exodeoxyribonuclease III [K01142; EC 3.1.11.2]
- xth (C4F17_28955): exodeoxyribonuclease III [K01142; EC 3.1.11.2]
- C4F17_10730: DNA polymerase I [K02335; EC 2.7.7.7]
- recJ (C4F17_13080): single-stranded-DNA-specific exonuclease RecJ [K07462; EC 3.1.-.-]
- ligA (C4F17_04375): DNA ligase [K01972; EC 6.5.1.2]

The pathway described above: Base excision repair - Variovorax sp. PMC12
KEGG pathway vam03410
Class: Genetic Information Processing > Replication and repair
